Malonyl-CoA biosynthesis in Planctopirus hydrillae

Class: Lipid metabolism. Proteins placed by automatic annotation (unreviewed entries).

Sub-pathway: malonyl-CoA from acetyl-CoA
Step 1 of 1: biotin carboxylase (EC 6.3.4.14). Genes: A6X21_03200 (A0A1C3EN84)
  N(6)-biotinyl-L-lysyl-[protein] + hydrogencarbonate + ATP = N(6)-carboxybiotinyl-L-lysyl-[protein] + ADP + phosphate + H(+) [RHEA:13501]
Step 1 of 1: acetyl-CoA carboxytransferase (EC 2.1.3.15). Genes: accA (A6X21_13935, A0A1C3E414), accD (A6X21_07840, A0A1C3E8P0)
  N(6)-carboxybiotinyl-L-lysyl-[protein] + acetyl-CoA = N(6)-biotinyl-L-lysyl-[protein] + malonyl-CoA [RHEA:54728]
